Fatty acid beta-oxidation in Aliigemmobacter aestuarii

Class: Lipid metabolism. Proteins placed by automatic annotation (unreviewed entries).

Member: 3-hydroxyacyl-CoA dehydrogenase (EC 1.1.1.35). Genes: E7811_04145 (A0A4V3V0R0)
  a (3S)-3-hydroxyacyl-CoA + NAD(+) = a 3-oxoacyl-CoA + NADH + H(+) [RHEA:22432]
Other members. Genes: E7811_07290 (A0A4V3V0W0)
